One subsystem of AGORA2 Coprococcus comes ERR1022476, a genome-scale metabolic model of Coprococcus comes ERR1022476, version 2.01: 18 reactions and 21 genes.

reaction | equation | compartment | EC | gene rule | PMID
aspartate kinase, irreversible | L-aspartate + ATP => 4-Phospho-L-aspartate + ADP | cytosol | - | ERR1022476.contigs.RAST.CDS.2421 or ERR1022476.contigs.RAST.CDS.1045 | -
aspartate-semialdehyde dehydrogenase | L-Aspartate 4-semialdehyde + NADP+ + phosphate <=> 4-Phospho-L-aspartate + H+ + NADPH | cytosol | 1.2.1.11 | ERR1022476.contigs.RAST.CDS.2672 | -
homoserine dehydrogenase (NADH) | L-homoserine + NAD+ <=> L-Aspartate 4-semialdehyde + H+ + NADH | cytosol | 1.1.1.3 | ERR1022476.contigs.RAST.CDS.2590 or ERR1022476.contigs.RAST.CDS.2422 | -
homoserine dehydrogenase (NADPH) | L-homoserine + NADP+ <=> L-Aspartate 4-semialdehyde + H+ + NADPH | cytosol | 1.1.1.3 | ERR1022476.contigs.RAST.CDS.2590 or ERR1022476.contigs.RAST.CDS.2422 | -
homoserine kinase | ATP + L-homoserine => ADP + H+ + O-phosphonato-L-homoserine(2-) | cytosol | 2.7.1.39 | ERR1022476.contigs.RAST.CDS.1274 | -
Threonine Synthase | H2O + O-phosphonato-L-homoserine(2-) => phosphate + L-threonine | cytosol | 4.2.3.1 | ERR1022476.contigs.RAST.CDS.593 | -
Threonine aldolase | L-threonine => Acetaldehyde + Glycine | cytosol | - | ERR1022476.contigs.RAST.CDS.1646 | -
glycine-cleavage complex | Glycine + H+ + Lipoylprotein => S-Aminomethyldihydrolipoylprotein + CO2 | cytosol | 1.4.4.2 | ERR1022476.contigs.RAST.CDS.920 or ERR1022476.contigs.RAST.CDS.919 | -
glycine cleavage complex | S-Aminomethyldihydrolipoylprotein + 5,6,7,8-Tetrahydrofolate => Dihydrolipolprotein + 5,10-Methylenetetrahydrofolate + Ammonium | cytosol | 2.1.2.10 | ERR1022476.contigs.RAST.CDS.917 and ERR1022476.contigs.RAST.CDS.918 | -
glycine-cleavage complex | Dihydrolipolprotein + NAD+ => H+ + Lipoylprotein + NADH | cytosol | 1.8.1.4 | ERR1022476.contigs.RAST.CDS.922 or (unknown gene and ERR1022476.contigs.RAST.CDS.918) or (ERR1022476.contigs.RAST.CDS.920 and ERR1022476.contigs.RAST.CDS.918 and ERR1022476.contigs.RAST.CDS.919) | -
Glycine Hydroxymethyltransferase, Reversible | L-serine + 5,6,7,8-Tetrahydrofolate <=> Glycine + H2O + 5,10-Methylenetetrahydrofolate | cytosol | 2.1.2.1 | ERR1022476.contigs.RAST.CDS.916 | -
glycine C-acetyltransferase | Acetyl-CoA + Glycine <=> L-2-amino-3-oxobutanoic acid + CoA | cytosol | 2.3.1.29 | ERR1022476.contigs.RAST.CDS.1317 | -
L-threonine dehydrogenase | NAD+ + L-threonine => L-2-amino-3-oxobutanoic acid + H+ + NADH | cytosol | 1.1.1.103 | ERR1022476.contigs.RAST.CDS.1318 | -
L-Threonine Deaminase | L-threonine => 2-Oxobutanoate + Ammonium | cytosol | 4.3.1.19 | ERR1022476.contigs.RAST.CDS.2755 | -
3-Phospho-D-glycerateNAD+ 2-oxidoreductase | 3-Phospho-D-glycerate + NAD+ <=> 3-phosphonatooxypyruvate(3-) + H+ + NADH | cytosol | 1.1.1.95 | ERR1022476.contigs.RAST.CDS.2256 or ERR1022476.contigs.RAST.CDS.1393 | -
Phosphoserine Transaminase | 3-phosphonatooxypyruvate(3-) + L-glutamate => 2-Oxoglutarate + O-Phospho-L-serine | cytosol | 2.6.1.52 | ERR1022476.contigs.RAST.CDS.2255 | -
Phosphoserine Phosphatase (L-Serine) | H2O + O-Phospho-L-serine => phosphate + L-serine | cytosol | 3.1.3.3 | ERR1022476.contigs.RAST.CDS.1274 | -
d_Serine deaminase | D-serine => Ammonium + Pyruvate | cytosol | 4.3.1.18 | ERR1022476.contigs.RAST.CDS.649 | -

Subsystem: Glycine, serine, alanine, and threonine metabolism